Purine metabolism in Cryptococcus neoformans var. neoformans serotype D (strain B-3501A)
Subsystem of Path2Models BMID000000141997, a genome-scale metabolic model of Cryptococcus neoformans var. neoformans serotype D (strain B-3501A). It holds 63 reactions and 78 genes.
The model assigns no subsystems; reactions are grouped by the KEGG pathway of their KEGG reaction, so a group may be only a fragment of its pathway. Arrows are two-way because the pipeline did not curate directions.

1. ATP:pyruvate 2-O-phosphotransferase (MNXR4545_i), EC 2.7.1.40
   pyruvate + ATP <-> H(+) + ADP + phosphoenolpyruvate  (intracellular)
   Genes: CNBC4130 or CNBE2630 or CNBJ3320
   KEGG R00200

2. GTP:pyruvate 2-O-phosphotransferase (MNXR59149_i), EC 2.7.1.40
   H(+) + pyruvate + GTP <-> H(+) + GDP(2-) + phosphoenolpyruvate  (intracellular)
   Genes: CNBC4130 or CNBE2630 or CNBJ3320
   KEGG R00430

3. 2'-Deoxyguanosine 5'-diphosphate:oxidized-thioredoxin 2'-oxidoreductase (MNXR55888_i), EC 1.17.4.1
   thioredoxin + GDP(2-) <-> thioredoxin disulfide + H2O + dGDP  (intracellular)
   Genes: CNBE3330 or CNBK0970 or CNBK2010
   KEGG R02019

4. ATP:dGMP phosphotransferase (MNXR55214_i), EC 2.7.4.12, 2.7.4.8
   dGDP + ADP <-> ATP + dGMP(2-)  (intracellular)
   Genes: CNBD1530
   KEGG R02090

5. 2'-Deoxyguanosine 5'-triphosphate diphosphohydrolase (MNXR3894_i), EC 3.5.4.25, 3.6.1.-, 3.6.1.19, 3.6.1.23, 3.6.1.55, 3.6.1.56
   H2O + dGTP(3-) <-> H(+) + diphosphate(3-) + dGMP(2-)  (intracellular)
   Genes: CNBA2890
   KEGG R01855

6. 5-phosphoribosylamine:diphosphate phospho-alpha-D-ribosyltransferase (glutamate-amidating) (MNXR55597_i), EC 2.4.2.14
   H2O + L-glutamine zwitterion + 5-phosphoribosyl diphosphate <-> diphosphate(3-) + 5-phosphonato-D-ribosylaminium(1-) + L-glutamate  (intracellular)
   Genes: CNBC2480
   KEGG R01072

7. Xanthosine-5'-phosphate:L-glutamine amido-ligase (AMP-forming) (MNXR32727_i), EC 6.3.4.1, 6.3.5.2
   H2O + 5'-xanthylate(2-) + ATP + L-glutamine zwitterion <-> 2 H(+) + diphosphate(3-) + GMP(3-) + AMP + L-glutamate  (intracellular)
   Genes: CNBK1360
   KEGG R01231

8. 5'-Phosphoribosylformylglycinamide:L-glutamine amido-ligase (ADP-forming) (MNXR55855_i), EC 6.3.5.3
   H2O + ATP + L-glutamine zwitterion + N(2)-formyl-N(1)-(5-phospho-D-ribosyl)glycinamide(2-) <-> H(+) + 2-(Formamido)-N1-(5-prime-phosphoribosyl)acetamidine + ADP + L-glutamate + phosphate  (intracellular)
   Genes: CNBH3160
   KEGG R04463

9. 2-(Formamido)-N1-(5-phosphoribosyl)acetamidine cyclo-ligase (ADP-forming) (MNXR55853_i), EC 6.3.3.1
   H(+) + ATP + 2-(Formamido)-N1-(5-prime-phosphoribosyl)acetamidine <-> H(+) + 5-amino-1-(5-phosphonato-D-ribosyl)imidazol-3-ium + ADP + phosphate  (intracellular)
   Genes: CNBN0420
   KEGG R04208

10. 1-(5-phospho-D-ribosyl)-5-amino-4-imidazolecarboxylate carboxy-lyase (MNXR592_i), EC 4.1.1.21
   2 H(+) + 5-amino-1-(5-phosphonato-D-ribosyl)imidazole-4-carboxylate <-> CO(2) + 5-amino-1-(5-phosphonato-D-ribosyl)imidazol-3-ium  (intracellular)
   Genes: CNBE2520
   KEGG R04209

11. Urea amidohydrolase (MNXR5297_i), EC 3.5.1.5
   2 H(+) + urea + H2O <-> CO(2) + 2 NH4(+)  (intracellular)
   Genes: CNBL1900
   KEGG R00131

12. AMP aminohydrolase (MNXR714_i), EC 3.5.4.17, 3.5.4.6
   H(+) + AMP + H2O <-> IMP(2-) + NH4(+)  (intracellular)
   Genes: CNBC3640
   KEGG R00181

13. IMP:L-aspartate ligase (GDP-forming) (MNXR54990_i), EC 6.3.4.4
   H(+) + IMP(2-) + L-aspartate(1-) + GTP <-> 2 H(+) + GDP(2-) + N(6)-(1,2-dicarboxylatoethyl)-AMP(4-) + phosphate  (intracellular)
   Genes: CNBC2420
   KEGG R01135

14. N6-(1,2-dicarboxyethyl)AMP AMP-lyase (fumarate-forming) (MNXR514_i), EC 4.3.2.2
   AMP + fumarate(2-) <-> N(6)-(1,2-dicarboxylatoethyl)-AMP(4-)  (intracellular)
   Genes: CNBG1690
   KEGG R01083

15. ATP:GMP phosphotransferase (MNXR55568_i), EC 2.7.4.8
   H(+) + GMP(3-) + ATP <-> GDP(2-) + ADP  (intracellular)
   Genes: CNBD1530
   KEGG R00332

16. ATP:GDP phosphotransferase (MNXR55757_i), EC 2.7.4.6, 2.7.4.8
   H(+) + GTP + ADP <-> ATP + GDP(2-)  (intracellular)
   Genes: CNBE2630 or CNBJ3320 or CNBC4130
   KEGG R00330

17. IMP:NAD+ oxidoreductase (MNXR3100_i), EC 1.1.1.205
   H(+) + NADH(2-) + 5'-xanthylate(2-) <-> IMP(2-) + H2O + NAD(+)  (intracellular)
   Genes: CNBA4070
   KEGG R01130

18. Inosine 5'-triphosphate pyrophosphohydrolase (MNXR3904_i), EC 3.6.1.-, 3.6.1.19, 3.6.1.8
   H2O + ITP(3-) <-> H(+) + diphosphate(3-) + IMP(2-)  (intracellular)
   Genes: CNBA2890
   KEGG R00720

19. IMP 1,2-hydrolase (decyclizing) (MNXR3099_i), EC 2.1.2.3, 3.5.4.10
   IMP(2-) + H2O <-> 5-formamido-1-(5-phospho-D-ribosyl)imidazole-4-carboxamide(2-)  (intracellular)
   Genes: CNBA6600
   KEGG R01127

20. 10-Formyltetrahydrofolate:5'-phosphoribosyl-5-amino-4-imidazolecarboxamide formyltransferase (MNXR588_i), EC 2.1.2.3
   10-formyltetrahydrofolate(2-) + 5-amino-1-(5-phospho-D-ribosyl)imidazole-4-carboxamide(2-) <-> 5-formamido-1-(5-phospho-D-ribosyl)imidazole-4-carboxamide(2-) + (6S)-5,6,7,8-tetrahydrofolate  (intracellular)
   Genes: CNBA6600 or CNBC3050 or CNBG4190
   KEGG R04560

21. 5-formaminoimidazole-4-carboxamide-1-beta-D-ribofuranosyl 5'-monophosphate synthetase (MNXR589_i), EC 6.3.4.-
   ATP + 5-amino-1-(5-phospho-D-ribosyl)imidazole-4-carboxamide(2-) + formate <-> 5-formamido-1-(5-phospho-D-ribosyl)imidazole-4-carboxamide(2-) + ADP + phosphate  (intracellular)
   Genes: CNBA6600
   KEGG R06975

22. 10-Formyltetrahydrofolate:5'-phosphoribosylglycinamide formyltransferase (MNXR2551_i), EC 2.1.2.2
   H(+) + N(2)-formyl-N(1)-(5-phospho-D-ribosyl)glycinamide(2-) + (6S)-5,6,7,8-tetrahydrofolate <-> 10-formyltetrahydrofolate(2-) + N(1)-(5-phospho-D-ribosyl)glycinamide(1-)  (intracellular)
   Genes: CNBC3050 or CNBA6600 or CNBG4190
   KEGG R04325

23. 5-Phospho-D-ribosylamine:glycine ligase (ADP-forming) (MNXR4421_i), EC 6.3.4.13
   H(+) + N(1)-(5-phospho-D-ribosyl)glycinamide(1-) + ADP + phosphate <-> glycine + ATP + 5-phosphonato-D-ribosylaminium(1-)  (intracellular)
   Genes: CNBN0420
   KEGG R04144

24. ATP diphosphate-lyase (cyclizing; 3',5'-cyclic-AMP-forming) (MNXR485_i), EC 4.6.1.1
   ATP <-> diphosphate(3-) + 3',5'-cyclic AMP(1-)  (intracellular)
   Genes: CNBG1080
   KEGG R00089

25. ATP:polynucleotide adenylyltransferase (MNXR59150_i), EC 2.7.7.19, 2.7.7.48, 2.7.7.6
   ATP + A 3'-phosphopolynucleotide <-> diphosphate(3-) + A 3'-phosphopolynucleotide  (intracellular)
   Genes: CNBA5820 or CNBA7540 or CNBB3430 or CNBB4340 or CNBB4360 or CNBB5020 or CNBC4220 or CNBD0780 or CNBD1580 or CNBD2790 or CNBD3210 or CNBD3310 or CNBE0370 or CNBE3710 or CNBE5090 or CNBE5120 or CNBF0780 or CNBF1070 or CNBF4300 or CNBG4050 or CNBH0410 or CNBH1680 or CNBH2490 or CNBI1810 or CNBI2080 or CNBJ1880 or CNBK2180
   KEGG R00435

26. GTP:RNA guanylyltransferase (DNA-directed) (MNXR59156_i), EC 2.7.7.48, 2.7.7.6
   A 3'-phosphopolynucleotide + GTP <-> diphosphate(3-) + A 3'-phosphopolynucleotide  (intracellular)
   Genes: CNBA5820 or CNBA7540 or CNBB3430 or CNBB4340 or CNBB4360 or CNBB5020 or CNBC4220 or CNBD0780 or CNBD1580 or CNBD2790 or CNBD3210 or CNBD3310 or CNBE0370 or CNBE3710 or CNBE5090 or CNBE5120 or CNBF0780 or CNBF1070 or CNBF4300 or CNBG4050 or CNBH0410 or CNBH1680 or CNBH2490 or CNBI1810 or CNBI2080 or CNBJ1880 or CNBK2180
   KEGG R00441

27. Deoxyadenosine 5'-triphosphate:DNA deoxynucleotidyltransferase (DNA-directed) (MNXR14582_i), EC 2.7.7.7
   diphosphate(3-) + DNA <-> dATP + DNA  (intracellular)
   Genes: CNBB4930 or CNBC7080 or CNBE1630 or CNBF0730 or CNBF1000 or CNBG1090 or CNBJ1740 or CNBK2100 or CNBK2930 or CNBL2890 or CNBM1300 or CNBB2010 or CNBB5370
   KEGG R00375

28. ATP:dADP phosphotransferase (MNXR55765_i), EC 2.7.4.6
   ATP + dADP <-> dATP + ADP  (intracellular)
   Genes: CNBE2630 or CNBJ3320 or CNBC4130
   KEGG R01137

29. dATP:pyruvate 2-O-phosphotransferase (MNXR59224_i), EC 2.7.1.40
   pyruvate + dATP <-> H(+) + dADP + phosphoenolpyruvate  (intracellular)
   Genes: CNBC4130 or CNBE2630 or CNBJ3320
   KEGG R01138

30. 2'-Deoxyadenosine 5'-diphosphate:oxidized-thioredoxin 2'-oxidoreductase (MNXR55886_i), EC 1.17.4.1
   thioredoxin + ADP <-> thioredoxin disulfide + H2O + dADP  (intracellular)
   Genes: CNBE3330 or CNBK0970 or CNBK2010
   KEGG R02017

31. ATP:dAMP phosphotransferase (MNXR55198_i), EC 2.7.4.11, 2.7.4.3
   dADP + ADP <-> ATP + dAMP  (intracellular)
   Genes: CNBK0080
   KEGG R01547

32. dGTP:pyruvate 2-O-phosphotransferase (MNXR59293_i), EC 2.7.1.40
   pyruvate + dGTP(3-) <-> H(+) + dGDP + phosphoenolpyruvate  (intracellular)
   Genes: CNBC4130 or CNBE2630 or CNBJ3320
   KEGG R01858

33. ATP:dGDP phosphotransferase (MNXR55762_i), EC 2.7.4.6
   H(+) + ATP + dGDP <-> dGTP(3-) + ADP  (intracellular)
   Genes: CNBE2630 or CNBJ3320 or CNBC4130
   KEGG R01857

34. Deoxyguanosine 5'-triphosphate:DNA deoxynucleotidyltransferase (DNA-directed) (MNXR14583_i), EC 2.7.7.7
   diphosphate(3-) + DNA <-> dGTP(3-) + DNA  (intracellular)
   Genes: CNBB4930 or CNBC7080 or CNBE1630 or CNBF0730 or CNBF1000 or CNBG1090 or CNBJ1740 or CNBK2100 or CNBK2930 or CNBL2890 or CNBM1300 or CNBB2010 or CNBB5370
   KEGG R00376

35. AMP:diphosphate phospho-D-ribosyltransferase (MNXR54984_i), EC 2.4.2.7, 2.4.2.8
   adenine + 5-phosphoribosyl diphosphate <-> diphosphate(3-) + AMP  (intracellular)
   Genes: CNBD1330
   KEGG R00190

36. Xanthosine-5'-phosphate:ammonia ligase (AMP-forming) (MNXR2788_i), EC 6.3.4.1, 6.3.5.2
   2 H(+) + diphosphate(3-) + GMP(3-) + AMP <-> NH4(+) + 5'-xanthylate(2-) + ATP  (intracellular)
   Genes: CNBK1360
   KEGG R01230

37. XTP pyrophosphohydrolase (MNXR3896_i), EC 3.6.1.-, 3.6.1.19
   H(+) + diphosphate(3-) + 5'-xanthylate(2-) <-> XTP(3-) + H2O  (intracellular)
   Genes: CNBA2890
   KEGG R02720

38. ATP:sulfate adenylyltransferase (MNXR4764_i), EC 2.7.7.4
   H(+) + ATP + sulfate <-> diphosphate(3-) + adenosine 5'-phosphosulfate  (intracellular)
   Genes: CNBH3400
   KEGG R00529

39. APS:ATP adenylyltransferase (MNXR14853_i), EC 2.7.7.53
   P(1),P(4)-bis(5'-adenosyl) tetraphosphate(4-) + sulfate <-> adenosine 5'-phosphosulfate + ATP  (intracellular)
   Genes: CNBI2740
   KEGG R01618

40. ATP:adenylylsulfate 3'-phosphotransferase (MNXR513_i), EC 2.7.1.25
   H(+) + 3'-phosphoadenosine-5'-phosphosulfate + ADP <-> adenosine 5'-phosphosulfate + ATP  (intracellular)
   Genes: CNBA3110
   KEGG R00509

41. GTP diphosphohydrolase (diphosphate-forming) (MNXR3897_i), EC 3.5.4.25, 3.6.1.19, 3.6.1.55, 3.6.1.8, 3.6.1.9
   H2O + GTP <-> H(+) + diphosphate(3-) + GMP(3-)  (intracellular)
   Genes: CNBA2890
   KEGG R00426

42. GMP:diphosphate 5-phospho-alpha-D-ribosyltransferase (MNXR55611_i), EC 2.4.2.22, 2.4.2.7, 2.4.2.8
   guanine + 5-phosphoribosyl diphosphate <-> diphosphate(3-) + GMP(3-)  (intracellular)
   Genes: CNBD1330
   KEGG R01229

43. 2'-Deoxyinosine-5'-triphosphate pyrophosphohydrolase (MNXR55792_i), EC 3.6.1.-, 3.6.1.19
   dITP + H2O <-> H(+) + diphosphate(3-) + dIMP  (intracellular)
   Genes: CNBA2890
   KEGG R03531

44. GTP diphosphate-lyase (cyclizing; 3',5'-cyclic-GMP-forming) (MNXR2843_i), EC 4.6.1.1, 4.6.1.2
   diphosphate(3-) + 3',5'-cyclic GMP(1-) <-> GTP  (intracellular)
   Genes: CNBG1080
   KEGG R00434

45. 1-(5'-Phosphoribosyl)-5-amino-4-imidazolecarboxamide:pyrophosphate phosphoribosyltransferase (MNXR54985_i), EC 2.4.2.7
   5-phosphoribosyl diphosphate + 5-amino-4-imidazolecarboxyamide <-> diphosphate(3-) + 5-amino-1-(5-phospho-D-ribosyl)imidazole-4-carboxamide(2-)  (intracellular)
   Genes: CNBD1330
   KEGG R04378

46. 1-(5'-Phosphoribosyl)-5-amino-4-(N-succinocarboxamide)-imidazole AMP-lyase (MNXR515_i), EC 4.3.2.2
   (2S)-2-[5-amino-1-(5-O-phosphonato-beta-D-ribosyl)imidazole-4-carboxamido]succinate <-> 5-amino-1-(5-phospho-D-ribosyl)imidazole-4-carboxamide(2-) + fumarate(2-)  (intracellular)
   Genes: CNBG1690
   KEGG R04559

47. urate,NADH:oxygen oxidoreductase (5-hydroxyisourate forming) (MNXR8992_i), EC 1.14.13.113
   H(+) + NADH(2-) + dioxygen + 7,9-dihydro-1H-purine-2,6,8(3H)-trione <-> 5-hydroxyisouric acid + H2O + NAD(+)  (intracellular)
   Genes: CNBH2300
   KEGG R09514

48. Urate:oxygen oxidoreductase (MNXR7357_i), EC 1.7.3.3
   H2O + dioxygen + 7,9-dihydro-1H-purine-2,6,8(3H)-trione <-> 5-hydroxyisouric acid + hydrogen peroxide  (intracellular)
   Genes: CNBH2300
   KEGG R02106

49. 5-hydroxyisourate amidohydrolase (MNXR8375_i), EC 3.5.2.17
   H(+) + 5-hydroxy-2-oxo-4-ureido-2,5-dihydro-1H-imidazole-5-carboxylate <-> 5-hydroxyisouric acid + H2O  (intracellular)
   Genes: CNBF1580
   KEGG R06601

50. ATP:D-ribose-5-phosphate diphosphotransferase (MNXR55861_i), EC 2.7.6.1
   H(+) + AMP + 5-phosphoribosyl diphosphate <-> ATP + D-ribose 5-phosphate  (intracellular)
   Genes: CNBG2320 or CNBL0310
   KEGG R01049

51. D-Ribose 1,5-phosphomutase (MNXR55844_i), EC 5.4.2.2, 5.4.2.7
   alpha-D-ribose 1-phosphate(2-) <-> D-ribose 5-phosphate  (intracellular)
   Genes: CNBN0410
   KEGG R01057

52. ADP-ribose ribophosphohydrolase (MNXR54983_i), EC 3.6.1.-, 3.6.1.13, 3.6.1.21, 3.6.1.53
   H2O + ADP-D-ribose <-> 2 H(+) + AMP + D-ribose 5-phosphate  (intracellular)
   Genes: CNBC1230
   KEGG R01054

53. ATP:ADP phosphatransferase (MNXR883_i), EC 2.4.2.12, 2.7.4.6, 3.6.4.10
   ATP + ADP <-> ATP + ADP  (intracellular)
   Genes: CNBE2630 or CNBJ3320 or CNBC4130
   KEGG R00124

54. ATP:AMP phosphotransferase (MNXR479_i), EC 2.7.4.3
   AMP + ATP <-> 2 ADP  (intracellular)
   Genes: CNBK0080
   KEGG R00127

55. ATP:adenosine 5'-phosphotransferase (MNXR486_i), EC 2.7.1.20, 2.7.1.74
   H(+) + AMP + ADP <-> adenosine + ATP  (intracellular)
   Genes: CNBN2170
   KEGG R00185

56. Adenosine 5'-monophosphate phosphohydrolase (MNXR3880_i), EC 3.1.3.1, 3.1.3.2, 3.1.3.31, 3.1.3.5, 3.1.3.6, 3.6.1.11, 3.6.1.5, 3.6.1.9
   adenosine + phosphate <-> AMP + H2O  (intracellular)
   Genes: CNBN2170
   KEGG R00183

57. ATP:IDP phosphotransferase (MNXR55766_i), EC 2.7.4.6
   H(+) + ATP + IDP <-> ITP(3-) + ADP  (intracellular)
   Genes: CNBE2630 or CNBJ3320
   KEGG R00722

58. Allantoin amidohydrolase (MNXR55024_i), EC 3.5.2.5
   H2O + Allantoin <-> H(+) + allantoate  (intracellular)
   Genes: CNBD5530
   KEGG R02424, R02425

59. Allantoate amidinohydrolase (MNXR665_i), EC 3.5.3.4
   H2O + allantoate <-> urea + (-)-ureidoglycolate  (intracellular)
   Genes: CNBD4020
   KEGG R02422

60. guanosine 3'-diphosphate 5'-triphosphate 5'-phosphohydrolase (MNXR55609_i), EC 3.6.1.11, 3.6.1.40
   2 H(+) + guanosine 3',5'-bis(diphosphate) + phosphate <-> H(+) + guanosine 3'-diphosphate 5'-triphosphate + H2O  (intracellular)
   Genes: CNBH1840
   KEGG R03409

61. ATP:dIDP phosphotransferase (MNXR55758_i), EC 2.7.4.6
   dIDP + ATP <-> dITP + ADP  (intracellular)
   Genes: CNBE2630 or CNBJ3320
   KEGG R03530

62. ADP:ATP adenylyltransferase (MNXR886_i), EC 2.7.7.53
   H(+) + ATP + ADP <-> P(1),P(4)-bis(5'-adenosyl) tetraphosphate(4-) + phosphate  (intracellular)
   Genes: CNBI2740
   KEGG R00126

63. P1,P3-bis(5'-adenosyl)-triphosphate adenylohydrolase (MNXR7026_i), EC 3.6.1.29
   H2O + P(1),P(3)-bis(5'-adenosyl) triphosphate(4-) <-> 2 H(+) + AMP + ADP  (intracellular)
   Genes: CNBL1930
   KEGG R00187

Genes: CNBC4130, CNBE2630, CNBJ3320, CNBG2320, CNBL0310, CNBN0410, CNBE3330, CNBK0970, CNBK2010, CNBC2480, CNBN0420, CNBC3050, CNBA6600, CNBG4190, CNBG1690, CNBE2520, CNBG1080, CNBA5820, CNBA7540, CNBB3430, CNBB4340, CNBB4360, CNBB5020, CNBC4220, CNBD0780, CNBD1580, CNBD2790, CNBD3210, CNBD3310, CNBE0370, CNBE3710, CNBE5090, CNBE5120, CNBF0780, CNBF1070, CNBF4300, CNBG4050, CNBH0410, CNBH1680, CNBH2490, CNBI1810, CNBI2080, CNBJ1880, CNBK2180, CNBB4930, CNBC7080, CNBE1630, CNBF0730, CNBF1000, CNBG1090, CNBJ1740, CNBK2100, CNBK2930, CNBL2890, CNBM1300, CNBB2010, CNBB5370, CNBK0080, CNBC2420, CNBC3640, CNBN2170, CNBD1330, CNBA4070, CNBK1360, CNBD1530, CNBD4020, CNBD5530, CNBH2300, CNBL1900, CNBI2740, CNBF1580, CNBH1840, CNBH3400, CNBH3160, CNBA2890, CNBC1230, CNBL1930, CNBA3110